A KEGG organism pathway
Organism: Allostella vacuolata (Prokaryotes > Bacteria > Alphaproteobacteria > Allostella)
Projected from a reference pathway through KEGG orthologs, so not all of it need apply to this organism.

Reaction sequence 1:
1. L-Glutamate => N-Acetyl-L-glutamate. Acetyl-CoA + L-Glutamate <=> CoA + N-Acetyl-L-glutamate (R00259, EC 2.3.1.1). Catalysed by glutamate N-acetyltransferase / amino-acid N-acetyltransferase: argJ (STVA_51070).
2. N-Acetyl-L-glutamate => N-Acetyl-L-glutamate 5-phosphate. ATP + N-Acetyl-L-glutamate <=> ADP + N-Acetyl-L-glutamate 5-phosphate (R02649, EC 2.7.2.8). Catalysed by acetylglutamate kinase: argB (STVA_47470).
3. N-Acetyl-L-glutamate 5-phosphate => N-Acetyl-L-glutamate 5-semialdehyde. N-Acetyl-L-glutamate 5-semialdehyde + Orthophosphate + NADP+ <=> N-Acetyl-L-glutamate 5-phosphate + NADPH + H+ (R03443, EC 1.2.1.38). Catalysed by N-acetyl-gamma-glutamyl-phosphate reductase: argC (STVA_27540).
4. N-Acetyl-L-glutamate 5-semialdehyde => N-Acetylornithine. N-Acetylornithine + 2-Oxoglutarate <=> N-Acetyl-L-glutamate 5-semialdehyde + L-Glutamate (R02283, EC 2.6.1.11). Catalysed by acetylornithine/N-succinyldiaminopimelate aminotransferase: argD (STVA_02980).
5. N-Acetylornithine => L-Ornithine. N-Acetylornithine + H2O <=> Acetate + L-Ornithine (R00669, EC 3.5.1.16). Catalysed by acetylornithine deacetylase: STVA_21720, STVA_30370, STVA_30380, STVA_09300, STVA_03010. Alternatively: N-Acetylornithine + L-Glutamate <=> L-Ornithine + N-Acetyl-L-glutamate (R02282, EC 2.3.1.35). Catalysed by glutamate N-acetyltransferase / amino-acid N-acetyltransferase: argJ.

Reaction sequence 2:
1. Carbamoyl phosphate + L-Ornithine => L-Citrulline. Carbamoyl phosphate + L-Ornithine <=> Orthophosphate + L-Citrulline (R01398, EC 2.1.3.3). Catalysed by ornithine carbamoyltransferase: argF (STVA_02990).
2. L-Citrulline + L-Aspartate => N-(L-Arginino)succinate. ATP + L-Citrulline + L-Aspartate <=> AMP + Diphosphate + N-(L-Arginino)succinate (R01954, EC 6.3.4.5). Catalysed by argininosuccinate synthase: argG (STVA_51310).
3. N-(L-Arginino)succinate => L-Arginine + Fumarate. N-(L-Arginino)succinate <=> Fumarate + L-Arginine (R01086, EC 4.3.2.1). Catalysed by argininosuccinate lyase: argH_2 (STVA_16470), argH_1 (STVA_02280).

Further reactions:
N-Acetyl-L-citrulline => L-Citrulline. N-Acetyl-L-citrulline + H2O <=> Acetate + L-Citrulline (R09107, EC 3.5.1.16). Catalysed by acetylornithine deacetylase: STVA_21720, STVA_30370, STVA_30380, STVA_09300, STVA_03010.
Ammonia => L-Glutamine. ATP + L-Glutamate + Ammonia <=> ADP + Orthophosphate + L-Glutamine (R00253, EC 6.3.1.2). Catalysed by glutamine synthetase: STVA_19580, STVA_50730, STVA_22650, STVA_30020.
L-Glutamate <=> Ammonia. L-Glutamate + NAD+ + H2O <=> 2-Oxoglutarate + Ammonia + NADH + H+ (R00243, EC 1.4.1.2). Catalysed by glutamate dehydrogenase: STVA_52440.
L-Glutamine => Ammonia. L-Glutamine + H2O <=> L-Glutamate + Ammonia (R00256, EC 3.5.1.2). Catalysed by glutaminase: STVA_07660; phosphoribosylformylglycinamidine synthase subunit PurQ / glutaminase: purQ (STVA_35560).
Urea-1-carboxylate => CO2. Urea-1-carboxylate + H2O <=> 2 CO2 + 2 Ammonia (R00005, EC 3.5.1.54). Catalysed by allophanate hydrolase: STVA_06300.
Urea => Ammonia + HCO3-. Urea + 2 H2O <=> HCO3- + 2 Ammonia (R13420, EC 3.5.1.5). Catalysed by urease subunit alpha: ureC (STVA_00850); urease subunit gamma/beta: ureAB (STVA_00840).
2-Oxoglutarate => L-Glutamate. L-Aspartate + 2-Oxoglutarate <=> Oxaloacetate + L-Glutamate (R00355, EC 2.6.1.1). Catalysed by aspartate aminotransferase: aatA (STVA_45820), STVA_30000, STVA_03610.

Name of this pathway: Arginine biosynthesis - Allostella vacuolata
KEGG pathway svc00220
Class: Metabolism > Amino acid metabolism

Modules complete in this genome:
Ornithine biosynthesis, glutamate => ornithine (M00028)
Arginine biosynthesis, ornithine => arginine (M00844)
